Organism: Panicum hallii
Source: MapMan bin assignment (PLAZA 5.0)

Subunit (1):
Pahal.3G050700

Subunit beta (1):
Pahal.2G038400

MapMan bin: Amino acid metabolism > degradation > branched-chain amino acid > branched-chain alpha-keto acid dehydrogenase complex > E1 2-oxoisovalerate dehydrogenase subcomplex
Identifier: 4.2.7.2.1
Parent bin: Amino acid metabolism > degradation > branched-chain amino acid > branched-chain alpha-keto acid dehydrogenase complex
Child terms with annotated genes: Amino acid metabolism > degradation > branched-chain amino acid > branched-chain alpha-keto acid dehydrogenase complex > E1 2-oxoisovalerate dehydrogenase subcomplex > subunit alpha (1); Amino acid metabolism > degradation > branched-chain amino acid > branched-chain alpha-keto acid dehydrogenase complex > E1 2-oxoisovalerate dehydrogenase subcomplex > subunit beta (1)
